Alpha-ribazole biosynthesis in Micromonospora radicis

Class: Nucleoside biosynthesis. Proteins placed by automatic annotation (unreviewed entries).

Sub-pathway: alpha-ribazole from 5,6-dimethylbenzimidazole
Step 1 of 2: nicotinate-nucleotide--dimethylbenzimidazole phosphoribosyltransferase (EC 2.4.2.21). Genes: cobT (D2L64_19475, A0A418MRU9)
  5,6-dimethylbenzimidazole + nicotinate beta-D-ribonucleotide = alpha-ribazole 5'-phosphate + nicotinate + H(+) [RHEA:11196]
